One subsystem of EMBL GEMs Sorangium cellulosum So ce56 So ce 56, a genome-scale metabolic model of Sorangium cellulosum So ce56 So ce 56: 112 reactions and 23 genes.
The model file names no subsystems; reactions are grouped by the subsystem or pathway that their identifiers have in BiGG, VMH, KEGG or MetaCyc, so a group may be only a fragment of its pathway.

1. Acyl-(acyl carrier protein):phosphate acyltransferase (C12:0)
   Dodecanoyl-ACP (n-C12:0ACP) + H+ + Phosphate → Acyl carrier protein + Dodecanoly-phosphate (n-C12:0)  (cytosol)

2. Acyl-phosphate:glycerol-3-phosphate acyltransferase (C12:0)
   Dodecanoly-phosphate (n-C12:0) + Glycerol 3-phosphate → 1-dodecanoyl-sn-glycerol 3-phosphate + H+ + Phosphate  (cytosol)
   Genes: WP_012238135.1

3. 1-tetradecanoyl-sn-glycerol 3-phosphate O-acyltransferase (n-C12:0), EC 2.3.1.51
   1-dodecanoyl-sn-glycerol 3-phosphate + Dodecanoyl-ACP (n-C12:0ACP) → Acyl carrier protein + 1,2-didodecanoyl-sn-glycerol 3-phosphate  (cytosol)
   Genes: WP_012232679.1 or WP_012233165.1 or WP_012236062.1 or WP_012236893.1

4. CDP-diacylglycerol synthetase (n-C12:0), EC 2.7.7.41
   CTP + H+ + 1,2-didodecanoyl-sn-glycerol 3-phosphate → CDP-1,2-didodecanoylglycerol + Diphosphate  (cytosol)
   Genes: WP_012238815.1

5. Phosphatidylglycerol synthase (n-C12:0), EC 2.7.8.5
   CDP-1,2-didodecanoylglycerol + Glycerol 3-phosphate → CMP + H+ + Phosphatidylglycerophosphate (didodecanoyl, n-C12:0)  (cytosol)
   Genes: WP_012235443.1

6. Phosphatidylserine syntase (n-C12:0), EC 2.7.8.8
   CDP-1,2-didodecanoylglycerol + L-Serine → CMP + H+ + Phosphatidylserine (didodecanoyl, n-C12:0)  (cytosol)
   Genes: WP_012234256.1

7. Phosphatidylserine decarboxylase (n-C12:0), EC 4.1.1.65
   H+ + Phosphatidylserine (didodecanoyl, n-C12:0) → CO2 + Phosphatidylethanolamine (didodecanoyl, n-C12:0)  (cytosol)
   Genes: WP_012241644.1 or WP_044964135.1

8. Acylphosphatase (C12:0)
   Dodecanoly-phosphate (n-C12:0) + H2O → Dodecanoate (n-C12:0) + 2 H+ + Phosphate  (cytosol)
   Genes: WP_012240542.1

9. 2-acyl-glycerophospho-ethanolamine acyltransferase (n-C12:0)
   2-Acyl-sn-glycero-3-phosphoethanolamine (n-C12:0) + ATP + Dodecanoate (n-C12:0) → AMP + Phosphatidylethanolamine (didodecanoyl, n-C12:0) + Diphosphate  (cytosol)
   Genes: WP_012233643.1 or WP_012240621.1

10. 2-acyl-glycerophospho-glycerol acyltransferase (n-C12:0)
   2-Acyl-sn-glycero-3-phosphoglycerol (n-C12:0) + ATP + Dodecanoate (n-C12:0) → AMP + Phosphatidylglycerol (didodecanoyl, n-C12:0) + Diphosphate  (cytosol)
   Genes: WP_012233643.1 or WP_012240621.1

11. Acyl-(acyl carrier protein):phosphate acyltransferase (C14:0)
   H+ + Myristoyl-ACP (n-C14:0ACP) + Phosphate → Acyl carrier protein + Tetradecanoyl-phosphate (n-C14:0)  (cytosol)

12. Acyl-phosphate:glycerol-3-phosphate acyltransferase (C14:0)
   Glycerol 3-phosphate + Tetradecanoyl-phosphate (n-C14:0) → 1-tetradecanoyl-sn-glycerol 3-phosphate + H+ + Phosphate  (cytosol)
   Genes: WP_012238135.1

13. 1-tetradecanoyl-sn-glycerol 3-phosphate O-acyltransferase (n-C14:0), EC 2.3.1.51
   1-tetradecanoyl-sn-glycerol 3-phosphate + Myristoyl-ACP (n-C14:0ACP) → Acyl carrier protein + 1,2-ditetradecanoyl-sn-glycerol 3-phosphate  (cytosol)
   Genes: WP_012233165.1 or WP_012236062.1 or WP_012236893.1

14. CDP-diacylglycerol synthetase (n-C14:0), EC 2.7.7.41
   CTP + H+ + 1,2-ditetradecanoyl-sn-glycerol 3-phosphate → CDP-1,2-ditetradecanoylglycerol + Diphosphate  (cytosol)
   Genes: WP_012238815.1

15. Phosphatidylglycerol synthase (n-C14:0)
   CDP-1,2-ditetradecanoylglycerol + Glycerol 3-phosphate → CMP + H+ + Phosphatidylglycerophosphate (ditetradecanoyl, n-C14:0)  (cytosol)
   Genes: WP_012235443.1

16. Phosphatidylserine syntase (n-C14:0)
   CDP-1,2-ditetradecanoylglycerol + L-Serine → CMP + H+ + Phosphatidylserine (ditetradecanoyl, n-C14:0)  (cytosol)
   Genes: WP_012234256.1

17. Phosphatidylserine decarboxylase (n-C14:0)
   H+ + Phosphatidylserine (ditetradecanoyl, n-C14:0) → CO2 + Phosphatidylethanolamine (ditetradecanoyl, n-C14:0)  (cytosol)
   Genes: WP_044964135.1

18. Acylphosphatase (C14:0)
   H2O + Tetradecanoyl-phosphate (n-C14:0) → 2 H+ + Phosphate + Tetradecanoate (n-C14:0)  (cytosol)
   Genes: WP_012240542.1

19. 2-acyl-glycerophospho-ethanolamine acyltransferase (n-C14:0)
   2-Acyl-sn-glycero-3-phosphoethanolamine (n-C14:0) + ATP + Tetradecanoate (n-C14:0) → AMP + Phosphatidylethanolamine (ditetradecanoyl, n-C14:0) + Diphosphate  (cytosol)
   Genes: WP_012233643.1 or WP_012240621.1

20. 2-acyl-glycerophospho-glycerol acyltransferase (n-C14:0)
   2-Acyl-sn-glycero-3-phosphoglycerol (n-C14:0) + ATP + Tetradecanoate (n-C14:0) → AMP + Phosphatidylglycerol (ditetradecanoyl, n-C14:0) + Diphosphate  (cytosol)
   Genes: WP_012233643.1 or WP_012240621.1

21. Acyl-(acyl carrier protein):phosphate acyltransferase (C14:1)
   H+ + Phosphate + Cis-tetradec-7-enoyl-[acyl-carrier protein] (n-C14:1) → Acyl carrier protein + Tetradecanoyl-phosphate (n-C14:1)  (cytosol)

22. Acyl-phosphate:glycerol-3-phosphate acyltransferase (C14:1)
   Glycerol 3-phosphate + Tetradecanoyl-phosphate (n-C14:1) → 1-tetradec-7-enoyl-sn-glycerol 3-phosphate + H+ + Phosphate  (cytosol)
   Genes: WP_012238135.1

23. 1-tetradec-7-enoyl-sn-glycerol 3-phosphate O-acyltransferase (n-C14:1), EC 2.3.1.51
   1-tetradec-7-enoyl-sn-glycerol 3-phosphate + Cis-tetradec-7-enoyl-[acyl-carrier protein] (n-C14:1) → Acyl carrier protein + 1,2-ditetradec-7-enoyl-sn-glycerol 3-phosphate  (cytosol)
   Genes: WP_012233165.1 or WP_012236062.1

24. CDP-diacylglycerol synthetase (n-C14:1), EC 2.7.7.41
   CTP + H+ + 1,2-ditetradec-7-enoyl-sn-glycerol 3-phosphate → CDP-1,2-ditetradec-7-enoylglycerol + Diphosphate  (cytosol)
   Genes: WP_012238815.1

25. Phosphatidylglycerol synthase (n-C14:1)
   CDP-1,2-ditetradec-7-enoylglycerol + Glycerol 3-phosphate → CMP + H+ + Phosphatidylglycerophosphate (ditetradec-7-enoyl, n-C14:1)  (cytosol)
   Genes: WP_012235443.1

26. Acylphosphatase (C14:1)
   H2O + Tetradecanoyl-phosphate (n-C14:1) → 2 H+ + Phosphate + Tetradecenoate (n-C14:1)  (cytosol)
   Genes: WP_012240542.1

27. 2-acyl-glycerophospho-ethanolamine acyltransferase (n-C14:1)
   2-Acyl-sn-glycero-3-phosphoethanolamine (n-C14:1) + ATP + Tetradecenoate (n-C14:1) → AMP + Phosphatidylethanolamine (ditetradec-7-enoyl, n-C14:1) + Diphosphate  (cytosol)
   Genes: WP_012233643.1 or WP_012240621.1

28. 2-acyl-glycerophospho-glycerol acyltransferase (n-C14:1)
   2-Acyl-sn-glycero-3-phosphoglycerol (n-C14:1) + ATP + Tetradecenoate (n-C14:1) → AMP + Phosphatidylglycerol (ditetradec-7-enoyl, n-C14:1) + Diphosphate  (cytosol)
   Genes: WP_012233643.1 or WP_012240621.1

29. Acyl-(acyl carrier protein):phosphate acyltransferase (C18:1)
   H+ + Cis-octadec-11-enoyl-[acyl-carrier protein] (n-C18:1) + Phosphate → Acyl carrier protein + Octadecanoyl-phosphate (n-C18:1)  (cytosol)

30. Acyl-phosphate:glycerol-3-phosphate acyltransferase (C18:1)
   Glycerol 3-phosphate + Octadecanoyl-phosphate (n-C18:1) → 1-octadec-11-enoyl-sn-glycerol 3-phosphate + H+ + Phosphate  (cytosol)
   Genes: WP_012238135.1

31. 1-octadec-7-enoyl-sn-glycerol 3-phosphate O-acyltransferase (n-C18:1), EC 2.3.1.51
   1-octadec-11-enoyl-sn-glycerol 3-phosphate + Cis-octadec-11-enoyl-[acyl-carrier protein] (n-C18:1) → Acyl carrier protein + 1,2-dioctadec-11-enoyl-sn-glycerol 3-phosphate  (cytosol)
   Genes: WP_012232679.1 or WP_012233165.1 or WP_012236062.1 or WP_012236893.1

32. CDP-diacylglycerol synthetase (n-C18:1), EC 2.7.7.41
   CTP + H+ + 1,2-dioctadec-11-enoyl-sn-glycerol 3-phosphate → CDP-1,2-dioctadec-11-enoylglycerol + Diphosphate  (cytosol)
   Genes: WP_012238815.1

33. Phosphatidylglycerol synthase (n-C18:1), EC 2.7.8.5
   CDP-1,2-dioctadec-11-enoylglycerol + Glycerol 3-phosphate → CMP + H+ + Phosphatidylglycerophosphate (dioctadec-11-enoyl, n-C18:1)  (cytosol)
   Genes: WP_012233712.1 or WP_012235443.1

34. Phosphatidylserine syntase (n-C18:1), EC 2.7.8.8
   CDP-1,2-dioctadec-11-enoylglycerol + L-Serine → CMP + H+ + Phosphatidylserine (dioctadec-11-enoyl, n-C18:1)  (cytosol)
   Genes: WP_012234256.1

35. Phosphatidylserine decarboxylase (n-C18:1), EC 4.1.1.65
   H+ + Phosphatidylserine (dioctadec-11-enoyl, n-C18:1) → CO2 + Phosphatidylethanolamine (dioctadec-11-enoyl, n-C18:1)  (cytosol)
   Genes: WP_012241644.1 or WP_044964135.1

36. Acylphosphatase (C18:1)
   H2O + Octadecanoyl-phosphate (n-C18:1) → 2 H+ + Octadecenoate (n-C18:1) + Phosphate  (cytosol)
   Genes: WP_012240542.1

37. 2-acyl-glycerophospho-glycerol acyltransferase (n-C18:1)
   2-Acyl-sn-glycero-3-phosphoglycerol (n-C18:1) + ATP + Octadecenoate (n-C18:1) → AMP + Phosphatidylglycerol (dioctadec-11-enoyl, n-C18:1) + Diphosphate  (cytosol)
   Genes: WP_012233643.1 or WP_012240621.1

38. Aldose reductase (acetol)
   Acetol + H+ + NADH → (R)-Propane-1,2-diol + NAD+  (cytosol)

39. Lysophospholipase L2 (2-acylglycerophosphoethanolamine, n-C12:0)
   2-Acyl-sn-glycero-3-phosphoethanolamine (n-C12:0) + H2O → Dodecanoate (n-C12:0) + Sn-Glycero-3-phosphoethanolamine + H+  (cytosol)

40. Glycerophosphodiester phosphodiesterase (Glycerophosphoethanolamine), EC 3.1.4.46
   Sn-Glycero-3-phosphoethanolamine + H2O → Ethanolamine + Glycerol 3-phosphate + H+  (cytosol)
   Genes: WP_012237750.1

41. Glycerol-3-phosphate acyltransferase (C16:0), EC 2.3.1.15
   Glycerol 3-phosphate + Palmitoyl-ACP (n-C16:0ACP) → 1-hexadecanoyl-sn-glycerol 3-phosphate + Acyl carrier protein  (cytosol)
   Genes: WP_012238635.1

42. 1-hexadecanoyl-sn-glycerol 3-phosphate O-acyltransferase (n-C16:0), EC 2.3.1.51
   1-hexadecanoyl-sn-glycerol 3-phosphate + Palmitoyl-ACP (n-C16:0ACP) → Acyl carrier protein + 1,2-dihexadecanoyl-sn-glycerol 3-phosphate  (cytosol)
   Genes: WP_012232679.1 or WP_012233165.1 or WP_012236062.1 or WP_012236893.1

43. CDP-diacylglycerol synthetase (n-C16:0), EC 2.7.7.41
   CTP + H+ + 1,2-dihexadecanoyl-sn-glycerol 3-phosphate → CDP-1,2-dihexadecanoylglycerol + Diphosphate  (cytosol)
   Genes: WP_012238815.1

44. CDPPT160
   CDP-1,2-dihexadecanoylglycerol + Myo-Inositol → CMP + H+ + Phosphatidyl 1D myo inositol  (cytosol)
   Genes: WP_080598928.1

45. Phosphatidylglycerol synthase (n-C16:0), EC 2.7.8.5
   CDP-1,2-dihexadecanoylglycerol + Glycerol 3-phosphate → CMP + H+ + Phosphatidylglycerophosphate (dihexadecanoyl, n-C16:0)  (cytosol)
   Genes: WP_012233712.1 or WP_012235443.1

46. Phosphatidylserine syntase (n-C16:0), EC 2.7.8.8
   CDP-1,2-dihexadecanoylglycerol + L-Serine → CMP + H+ + Phosphatidylserine (dihexadecanoyl, n-C16:0)  (cytosol)
   Genes: WP_012234256.1

47. Phosphatidylserine decarboxylase (n-C16:0), EC 4.1.1.65
   H+ + Phosphatidylserine (dihexadecanoyl, n-C16:0) → CO2 + Phosphatidylethanolamine (dihexadecanoyl, n-C16:0)  (cytosol)
   Genes: WP_012241644.1 or WP_044964135.1

48. Phosphatidate phosphatase (n-C16:0), EC 3.1.3.4
   H2O + 1,2-dihexadecanoyl-sn-glycerol 3-phosphate → 1,2-Diacyl-sn-glycerol (dihexadecanoyl, n-C16:0) + Phosphate  (cytosol)
   Genes: WP_012239587.1

49. Diacylglycerol kinase (n-C16:0), EC 2.7.1.107
   1,2-Diacyl-sn-glycerol (dihexadecanoyl, n-C16:0) + ATP → ADP + H+ + 1,2-dihexadecanoyl-sn-glycerol 3-phosphate  (cytosol)

50. Glycerol-3-phosphate acyltransferase (C16:1), EC 2.3.1.15
   Glycerol 3-phosphate + Cis-hexadec-9-enoyl-[acyl-carrier protein] (n-C16:1) → 1-hexadec-9-enoyl-sn-glycerol 3-phosphate + Acyl carrier protein  (cytosol)
   Genes: WP_012238635.1

51. 1-hexadec-7-enoyl-sn-glycerol 3-phosphate O-acyltransferase (n-C16:1), EC 2.3.1.51
   1-hexadec-9-enoyl-sn-glycerol 3-phosphate + Cis-hexadec-9-enoyl-[acyl-carrier protein] (n-C16:1) → Acyl carrier protein + 1,2-dihexadec-9-enoyl-sn-glycerol 3-phosphate  (cytosol)
   Genes: WP_012232679.1 or WP_012233165.1 or WP_012236062.1 or WP_012236893.1

52. CDP-diacylglycerol synthetase (n-C16:1), EC 2.7.7.41
   CTP + H+ + 1,2-dihexadec-9-enoyl-sn-glycerol 3-phosphate → CDP-1,2-dihexadec-9-enoylglycerol + Diphosphate  (cytosol)
   Genes: WP_012238815.1

53. Phosphatidylglycerol synthase (n-C16:1), EC 2.7.8.5
   CDP-1,2-dihexadec-9-enoylglycerol + Glycerol 3-phosphate → CMP + H+ + Phosphatidylglycerophosphate (dihexadec-9-enoyl, n-C16:1)  (cytosol)
   Genes: WP_012233712.1 or WP_012235443.1

54. Phosphatidylserine syntase (n-C16:1), EC 2.7.8.8
   CDP-1,2-dihexadec-9-enoylglycerol + L-Serine → CMP + H+ + Phosphatidylserine (dihexadec-9-enoyl, n-C16:1)  (cytosol)
   Genes: WP_012234256.1

55. Phosphatidylserine decarboxylase (n-C16:1), EC 4.1.1.65
   H+ + Phosphatidylserine (dihexadec-9-enoyl, n-C16:1) → CO2 + Phosphatidylethanolamine (dihexadec-9enoyl, n-C16:1)  (cytosol)
   Genes: WP_012241644.1 or WP_044964135.1

56. Glycerol-3-phosphate acyltransferase (C18:0), EC 2.3.1.15
   Glycerol 3-phosphate + Octadecanoyl-ACP (n-C18:0ACP) → 1-octadecanoyl-sn-glycerol 3-phosphate + Acyl carrier protein  (cytosol)
   Genes: WP_012238635.1

57. 1-octadecanoyl-sn-glycerol 3-phosphate O-acyltransferase (n-C18:0), EC 2.3.1.51
   1-octadecanoyl-sn-glycerol 3-phosphate + Octadecanoyl-ACP (n-C18:0ACP) → Acyl carrier protein + 1,2-dioctadecanoyl-sn-glycerol 3-phosphate  (cytosol)
   Genes: WP_012232679.1 or WP_012233165.1 or WP_012236062.1 or WP_012236893.1

58. CDP-diacylglycerol synthetase (n-C18:0), EC 2.7.7.41
   CTP + H+ + 1,2-dioctadecanoyl-sn-glycerol 3-phosphate → CDP-1,2-dioctadecanoylglycerol + Diphosphate  (cytosol)
   Genes: WP_012238815.1

59. Phosphatidylglycerol synthase (n-C18:0), EC 2.7.8.5
   CDP-1,2-dioctadecanoylglycerol + Glycerol 3-phosphate → CMP + H+ + Phosphatidylglycerophosphate (dioctadecanoyl, n-C18:0)  (cytosol)
   Genes: WP_012233712.1 or WP_012235443.1

60. Phosphatidylserine syntase (n-C18:0), EC 2.7.8.8
   CDP-1,2-dioctadecanoylglycerol + L-Serine → CMP + H+ + Phosphatidylserine (dioctadecanoyl, n-C18:0)  (cytosol)
   Genes: WP_012234256.1

61. Phosphatidylserine decarboxylase (n-C18:0), EC 4.1.1.65
   H+ + Phosphatidylserine (dioctadecanoyl, n-C18:0) → CO2 + Phosphatidylethanolamine (dioctadecanoyl, n-C18:0)  (cytosol)
   Genes: WP_012241644.1 or WP_044964135.1

62. Glycerol-3-phosphate acyltransferase (C18:1), EC 2.3.1.15
   Glycerol 3-phosphate + Cis-octadec-11-enoyl-[acyl-carrier protein] (n-C18:1) → 1-octadec-11-enoyl-sn-glycerol 3-phosphate + Acyl carrier protein  (cytosol)
   Genes: WP_012238635.1

63. Glycerol-3-phosphate dehydrogenase (NAD), EC 1.1.1.94
   Glycerol 3-phosphate + NAD+ ⇌ Dihydroxyacetone phosphate + H+ + NADH  (cytosol)
   Genes: WP_012239881.1 or WP_012240604.1

64. Lysophospholipase L2 (2-acylglycerophosphoethanolamine, n-C14:0)
   2-Acyl-sn-glycero-3-phosphoethanolamine (n-C14:0) + H2O → Sn-Glycero-3-phosphoethanolamine + H+ + Tetradecanoate (n-C14:0)  (cytosol)

65. Lysophospholipase L2 (2-acylglycerophosphoethanolamine, n-C16:0), EC 3.1.1.5
   2-Acyl-sn-glycero-3-phosphoethanolamine (n-C16:0) + H2O → Sn-Glycero-3-phosphoethanolamine + H+ + Hexadecanoate (n-C16:0)  (cytosol)
   Genes: WP_012233532.1

66. 2-acyl-glycerophospho-ethanolamine acyltransferase (n-C16:0), EC 2.3.1.40
   2-Acyl-sn-glycero-3-phosphoethanolamine (n-C16:0) + ATP + Hexadecanoate (n-C16:0) → AMP + Phosphatidylethanolamine (dihexadecanoyl, n-C16:0) + Diphosphate  (cytosol)
   Genes: WP_012233643.1 or WP_012240621.1

67. 2-acyl-glycerophospho-glycerol acyltransferase (n-C16:0)
   2-Acyl-sn-glycero-3-phosphoglycerol (n-C16:0) + ATP + Hexadecanoate (n-C16:0) → AMP + Phosphatidylglycerol (dihexadecanoyl, n-C16:0) + Diphosphate  (cytosol)
   Genes: WP_012233643.1 or WP_012240621.1

68. Lysophospholipase L2 (2-acylglycerophosphoethanolamine, n-C16:1)
   2-Acyl-sn-glycero-3-phosphoethanolamine (n-C16:1) + H2O → Sn-Glycero-3-phosphoethanolamine + H+ + Hexadecenoate (n-C16:1)  (cytosol)

69. 2-acyl-glycerophospho-ethanolamine acyltransferase (n-C16:1)
   2-Acyl-sn-glycero-3-phosphoethanolamine (n-C16:1) + ATP + Hexadecenoate (n-C16:1) → AMP + Phosphatidylethanolamine (dihexadec-9enoyl, n-C16:1) + Diphosphate  (cytosol)
   Genes: WP_012233643.1 or WP_012240621.1

70. 2-acyl-glycerophospho-glycerol acyltransferase (n-C16:1)
   2-Acyl-sn-glycero-3-phosphoglycerol (n-C16:1) + ATP + Hexadecenoate (n-C16:1) → AMP + Phosphatidylglycerol (dihexadec-9-enoyl, n-C16:1) + Diphosphate  (cytosol)
   Genes: WP_012233643.1 or WP_012240621.1

71. Lysophospholipase L2 (2-acylglycerophosphoethanolamine, n-C18:0), EC 3.1.1.5
   2-Acyl-sn-glycero-3-phosphoethanolamine (n-C18:0) + H2O → Sn-Glycero-3-phosphoethanolamine + H+ + Octadecanoate (n-C18:0)  (cytosol)
   Genes: WP_012233532.1

72. 2-acyl-glycerophospho-ethanolamine acyltransferase (n-C18:0), EC 2.3.1.40
   2-Acyl-sn-glycero-3-phosphoethanolamine (n-C18:0) + ATP + Octadecanoate (n-C18:0) → AMP + Phosphatidylethanolamine (dioctadecanoyl, n-C18:0) + Diphosphate  (cytosol)
   Genes: WP_012233643.1 or WP_012240621.1

73. 2-acyl-glycerophospho-glycerol acyltransferase (n-C18:0)
   2-Acyl-sn-glycero-3-phosphoglycerol (n-C18:0) + ATP + Octadecanoate (n-C18:0) → AMP + Phosphatidylglycerol (dioctadecanoyl, n-C18:0) + Diphosphate  (cytosol)
   Genes: WP_012233643.1 or WP_012240621.1

74. Lysophospholipase L2 (2-acylglycerophosphoethanolamine, n-C18:1)
   2-Acyl-sn-glycero-3-phosphoethanolamine (n-C18:1) + H2O → Sn-Glycero-3-phosphoethanolamine + H+ + Octadecenoate (n-C18:1)  (cytosol)

75. Lysophospholipase L2 (2-acylglycerophosphoglycerol, n-C14:1)
   2-Acyl-sn-glycero-3-phosphoglycerol (n-C14:1) + H2O → Glycerophosphoglycerol + H+ + Tetradecenoate (n-C14:1)  (cytosol)

76. Glycerophosphodiester phosphodiesterase (Glycerophosphoglycerol), EC 3.1.4.46
   Glycerophosphoglycerol + H2O → Glycerol + Glycerol 3-phosphate + H+  (cytosol)
   Genes: WP_012237750.1

77. Lysophospholipase L2 (2-acylglycerophosphoglycerol, n-C16:1)
   2-Acyl-sn-glycero-3-phosphoglycerol (n-C16:1) + H2O → Glycerophosphoglycerol + H+ + Hexadecenoate (n-C16:1)  (cytosol)

78. Lysophospholipase L2 (2-acylglycerophosphoglycerol, n-C18:0)
   2-Acyl-sn-glycero-3-phosphoglycerol (n-C18:0) + H2O → Glycerophosphoglycerol + H+ + Octadecanoate (n-C18:0)  (cytosol)

79. Lysophospholipase L2 (2-acylglycerophosphoglycerol, n-C18:1)
   2-Acyl-sn-glycero-3-phosphoglycerol (n-C18:1) + H2O → Glycerophosphoglycerol + H+ + Octadecenoate (n-C18:1)  (cytosol)

80. Phosphatidylglycerol phosphate phosphatase (periplasm, n-C14:0), EC 3.1.3.27
   H2O + Phosphatidylglycerophosphate (didodecanoyl, n-C12:0) → Phosphatidylglycerol (didodecanoyl, n-C12:0) + Phosphate  (periplasm)

81. Cardiolipin synthase (periplasmic, n-C12:0)
   2 Phosphatidylglycerol (didodecanoyl, n-C12:0) ⇌ Cardiolipin (tetradodecanoyl, n-C12:0) + Glycerol  (periplasm)
   Genes: WP_012239130.1 or WP_012241860.1

82. Cardiolipin hydrolase (periplasm, n-C12:0)
   Cardiolipin (tetradodecanoyl, n-C12:0) + H2O → H+ + 1,2-didodecanoyl-sn-glycerol 3-phosphate + Phosphatidylglycerol (didodecanoyl, n-C12:0)  (periplasm)

83. Phospholipase A2 (phosphatidate, n-C12:0) (periplasm), EC 3.1.1.4
   H2O + 1,2-didodecanoyl-sn-glycerol 3-phosphate → 1-dodecanoyl-sn-glycerol 3-phosphate + Dodecanoate (n-C12:0) + H+  (periplasm)

84. Lysophospholipase L1 (2-acylglycerophosphotidate, n-C12:0) (periplasm), EC 3.1.1.5
   1-dodecanoyl-sn-glycerol 3-phosphate + H2O → Dodecanoate (n-C12:0) + Glycerol 3-phosphate + H+  (periplasm)

85. Phospholipase A1 (phosphatidylglycerol, n-C12:0) (periplasm)
   H2O + Phosphatidylglycerol (didodecanoyl, n-C12:0) → 2-Acyl-sn-glycero-3-phosphoglycerol (n-C12:0) + Dodecanoate (n-C12:0) + H+  (periplasm)

86. Cardiolipin synthase (periplasmic, n-C14:0)
   2 Phosphatidylglycerol (ditetradecanoyl, n-C14:0) ⇌ Cardiolipin (tetratetradecanoyl, n-C14:0) + Glycerol  (periplasm)
   Genes: WP_012239130.1 or WP_012241860.1

87. Cardiolipin hydrolase (periplasm, n-C14:0)
   Cardiolipin (tetratetradecanoyl, n-C14:0) + H2O → H+ + 1,2-ditetradecanoyl-sn-glycerol 3-phosphate + Phosphatidylglycerol (ditetradecanoyl, n-C14:0)  (periplasm)

88. Phospholipase A2 (phosphatidate, n-C14:0) (periplasm), EC 3.1.1.4
   H2O + 1,2-ditetradecanoyl-sn-glycerol 3-phosphate → 1-tetradecanoyl-sn-glycerol 3-phosphate + H+ + Tetradecanoate (n-C14:0)  (periplasm)

89. Lysophospholipase L1 (2-acylglycerophosphotidate, n-C14:0) (periplasm), EC 3.1.1.5
   1-tetradecanoyl-sn-glycerol 3-phosphate + H2O → Glycerol 3-phosphate + H+ + Tetradecanoate (n-C14:0)  (periplasm)

90. Phospholipase A1 (phosphatidylglycerol, n-C14:0) (periplasm)
   H2O + Phosphatidylglycerol (ditetradecanoyl, n-C14:0) → 2-Acyl-sn-glycero-3-phosphoglycerol (n-C14:0) + H+ + Tetradecanoate (n-C14:0)  (periplasm)

91. Cardiolipin synthase (periplasmic, n-C16:0)
   2 Phosphatidylglycerol (dihexadecanoyl, n-C16:0) ⇌ Cardiolipin (tetrahexadecanoyl, n-C16:0) + Glycerol  (periplasm)
   Genes: WP_012239130.1 or WP_012241860.1

92. Cardiolipin hydrolase (periplasm, n-C16:0)
   Cardiolipin (tetrahexadecanoyl, n-C16:0) + H2O → H+ + 1,2-dihexadecanoyl-sn-glycerol 3-phosphate + Phosphatidylglycerol (dihexadecanoyl, n-C16:0)  (periplasm)

93. Phospholipase A2 (phosphatidate, n-C16:0) (periplasm), EC 3.1.1.4
   H2O + 1,2-dihexadecanoyl-sn-glycerol 3-phosphate → 1-hexadecanoyl-sn-glycerol 3-phosphate + H+ + Hexadecanoate (n-C16:0)  (periplasm)

94. Lysophospholipase L1 (2-acylglycerophosphotidate, n-C16:0) (periplasm), EC 3.1.1.5
   1-hexadecanoyl-sn-glycerol 3-phosphate + H2O → Glycerol 3-phosphate + H+ + Hexadecanoate (n-C16:0)  (periplasm)

95. Phospholipase A1 (phosphatidylglycerol, n-C16:0) (periplasm)
   H2O + Phosphatidylglycerol (dihexadecanoyl, n-C16:0) → 2-Acyl-sn-glycero-3-phosphoglycerol (n-C16:0) + H+ + Hexadecanoate (n-C16:0)  (periplasm)

96. Phosphatidylglycerol phosphate phosphatase (periplasm, n-C14:0)
   H2O + Phosphatidylglycerophosphate (ditetradecanoyl, n-C14:0) → Phosphatidylglycerol (ditetradecanoyl, n-C14:0) + Phosphate  (periplasm)

97. Phosphatidylglycerol phosphate phosphatase (periplasm, n-C14:1)
   H2O + Phosphatidylglycerophosphate (ditetradec-7-enoyl, n-C14:1) → Phosphatidylglycerol (ditetradec-7-enoyl, n-C14:1) + Phosphate  (periplasm)

98. Phospholipase A1 (phosphatidylglycerol, n-C14:1) (periplasm)
   H2O + Phosphatidylglycerol (ditetradec-7-enoyl, n-C14:1) → 2-Acyl-sn-glycero-3-phosphoglycerol (n-C14:1) + H+ + Tetradecenoate (n-C14:1)  (periplasm)

99. Phosphatidylglycerol phosphate phosphatase (periplasm, n-C16:0), EC 3.1.3.27
   H2O + Phosphatidylglycerophosphate (dihexadecanoyl, n-C16:0) → Phosphatidylglycerol (dihexadecanoyl, n-C16:0) + Phosphate  (periplasm)

100. Phosphatidylglycerol phosphate phosphatase (periplasm, n-C16:1), EC 3.1.3.27
   H2O + Phosphatidylglycerophosphate (dihexadec-9-enoyl, n-C16:1) → Phosphatidylglycerol (dihexadec-9-enoyl, n-C16:1) + Phosphate  (periplasm)

101. Phospholipase A1 (phosphatidylglycerol, n-C16:1) (periplasm)
   H2O + Phosphatidylglycerol (dihexadec-9-enoyl, n-C16:1) → 2-Acyl-sn-glycero-3-phosphoglycerol (n-C16:1) + H+ + Hexadecenoate (n-C16:1)  (periplasm)

102. Phosphatidylglycerol phosphate phosphatase (periplasm, n-C18:0), EC 3.1.3.27
   H2O + Phosphatidylglycerophosphate (dioctadecanoyl, n-C18:0) → Phosphatidylglycerol (dioctadecanoyl, n-C18:0) + Phosphate  (periplasm)

103. Phospholipase A1 (phosphatidylglycerol, n-C18:0) (periplasm)
   H2O + Phosphatidylglycerol (dioctadecanoyl, n-C18:0) → 2-Acyl-sn-glycero-3-phosphoglycerol (n-C18:0) + H+ + Octadecanoate (n-C18:0)  (periplasm)

104. Phosphatidylglycerol phosphate phosphatase (periplasm, n-C18:1), EC 3.1.3.27
   H2O + Phosphatidylglycerophosphate (dioctadec-11-enoyl, n-C18:1) → Phosphatidylglycerol (dioctadec-11-enoyl, n-C18:1) + Phosphate  (periplasm)

105. Phospholipase A1 (phosphatidylglycerol, n-C18:1) (periplasm)
   H2O + Phosphatidylglycerol (dioctadec-11-enoyl, n-C18:1) → 2-Acyl-sn-glycero-3-phosphoglycerol (n-C18:1) + H+ + Octadecenoate (n-C18:1)  (periplasm)

106. Phospholipase A1 (phosphatidylethanolamine, n-C12:0) (periplasm)
   H2O + Phosphatidylethanolamine (didodecanoyl, n-C12:0) → 2-Acyl-sn-glycero-3-phosphoethanolamine (n-C12:0) + Dodecanoate (n-C12:0) + H+  (periplasm)

107. Phospholipase A1 (phosphatidylethanolamine, n-C14:0) (periplasm)
   H2O + Phosphatidylethanolamine (ditetradecanoyl, n-C14:0) → 2-Acyl-sn-glycero-3-phosphoethanolamine (n-C14:0) + H+ + Tetradecanoate (n-C14:0)  (periplasm)

108. Phospholipase A1 (phosphatidylethanolamine, n-C14:1) (periplasm)
   H2O + Phosphatidylethanolamine (ditetradec-7-enoyl, n-C14:1) → 2-Acyl-sn-glycero-3-phosphoethanolamine (n-C14:1) + H+ + Tetradecenoate (n-C14:1)  (periplasm)

109. Phospholipase A1 (phosphatidylethanolamine, n-C16:0) (periplasm), EC 3.1.1.32
   H2O + Phosphatidylethanolamine (dihexadecanoyl, n-C16:0) → 2-Acyl-sn-glycero-3-phosphoethanolamine (n-C16:0) + H+ + Hexadecanoate (n-C16:0)  (periplasm)

110. Phospholipase A1 (phosphatidylethanolamine, n-C16:1) (periplasm)
   H2O + Phosphatidylethanolamine (dihexadec-9enoyl, n-C16:1) → 2-Acyl-sn-glycero-3-phosphoethanolamine (n-C16:1) + H+ + Hexadecenoate (n-C16:1)  (periplasm)

111. Phospholipase A1 (phosphatidylethanolamine, n-C18:0) (periplasm), EC 3.1.1.32
   H2O + Phosphatidylethanolamine (dioctadecanoyl, n-C18:0) → 2-Acyl-sn-glycero-3-phosphoethanolamine (n-C18:0) + H+ + Octadecanoate (n-C18:0)  (periplasm)

112. Phospholipase A1 (phosphatidylethanolamine, n-C18:1) (periplasm)
   H2O + Phosphatidylethanolamine (dioctadec-11-enoyl, n-C18:1) → 2-Acyl-sn-glycero-3-phosphoethanolamine (n-C18:1) + H+ + Octadecenoate (n-C18:1)  (periplasm)

Subsystem: Glycerophospholipid metabolism